Target: CPA3
Organism: Homo sapiens
Evidence: text mining, prediction, high-throughput screens or automatic expansion of pathway diagrams; not curated as such by hand
Identifier: P15088
Protein name: Mast cell carboxypeptidase A

Text-mined or predicted regulation:
Transcription factors without a cited paper, each regulates transcription of CPA3: CTCF, GATA3, STAT1, TAL1 [PAZAR, DoRothEA confidence D]